Unassigned in Eubacterium hallii L2 7
Subsystem of AGORA2 Eubacterium hallii L2 7, a genome-scale metabolic model of Eubacterium hallii L2 7, version 2.01. It holds 4 reactions and 4 genes.

1. Oxaloacetate Decarboxylase (OAADC), EC 1.1.1.38, 1.1.1.40, 4.1.1.-, 4.1.1.3
   proton + Oxaloacetate -> Carbon dioxide + Pyruvate  (cytosol)
   Genes: g.1364.peg.1786 or g.1364.peg.1170

2. ATP:(R)-Glycerate 3-Phosphotransferase Ec:2.7.1.31 (r0339)
   ATP + D-glycerate -> 3-Phospho-D-glycerate + ADP + proton  (cytosol)
   Genes: g.1364.peg.1103

3. Isocitrate:NADP+ Oxidoreductase (Decarboxylating) Ec:1.1.1.42 (r0422)
   Isocitrate + Nicotinamide adenine dinucleotide phosphate <-> oxalatosuccinate(3-) + proton + Nicotinamide adenine dinucleotide phosphate - reduced  (cytosol)
   Genes: g.1364.peg.2832

4. Oxalosuccinate:NADP+ Oxidoreductase (Decarboxylating) Ec:1.1.1.42 (r0082)
   oxalatosuccinate(3-) + proton -> 2-Oxoglutarate + Carbon dioxide  (cytosol)
   Genes: g.1364.peg.2832

Genes: g.1364.peg.1786, g.1364.peg.1170, g.1364.peg.2832, g.1364.peg.1103